# Quorum sensing - Campylobacter corcagiensis
KEGG pathway ccor02024
Organism: Campylobacter corcagiensis (Prokaryotes > Bacteria > Campylobacterota > Campylobacter)
Genes are placed on KEGG's reference pathway by orthology. The organism may not use every step.
Class: Cellular Processes > Cellular community - prokaryotes

Quorum sensing (QS) is a regulatory system that allows bacteria to share information about cell density and adjust gene expression accordingly. All QS bacteria produce and release chemical signal molecules called autoinducers (AIs) that increase in concentration as a function of cell density. The most commonly studied AIs belong to one of the following three categories: acylated homoserine lactones, also referred to as AI-1, used by Gram-negative bacteria; peptide signals, used by Gram-positive bacteria; and AI-2, used by both Gram-negative and Gram-positive bacteria. QS can be divided into at least 4 steps: production of AIs by the bacterial cell; release of AIs, either actively or passively, into the surrounding environment; recognition of AIs by specific receptors; and leading to changes in gene regulation once they exceed a threshold concentration. The processes controlled by QS include virulence, competence, conjugation, antibiotic production, motility, sporulation, and biofilm formation.

Interactions and regulation (reference wiring, genes placed by orthology):
Key: -> activation, -| inhibition, => induced expression, =| repressed expression, --- binding, -+- dissociation, ..> indirect effect, -/- lost interaction, ... state change.
luxS is linked to R-THMF (relation type not given)

Genes:
luxS (CCORG_0214): S-ribosylhomocysteine lyase [K07173; EC 4.4.1.21]
trpE (CCORG_1426): anthranilate synthase component I [K01657; EC 4.1.3.27]
aroG (CCORG_0965): 2-dehydro-3-deoxyphosphoheptonate aldolase (DAHP synthetase, class II) [K01626; EC 2.5.1.54]
CCORG_1364: hypothetical protein [K20266]
CCORG_0026: transcriptional regulator, Fur family [K09823]
ribA (CCORG_0382): GTP cyclohydrolase II [K01497; EC 3.5.4.25]
ribD (CCORG_0429): diaminohydroxyphosphoribosylaminopyrimidine deaminase / 5-amino-6-(5-phosphoribosylamino)uracil reductase [K11752; EC 3.5.4.26, 1.1.1.193]
CCORG_1692: putative inner membrane exporter, YdcZ family [K09936]
cmeC (CCORG_0073): multidrug efflux system CmeABC, outer membrane lipoprotein CmeC [K18139]
oxaA (CCORG_1243): membrane protein insertase, YidC/Oxa1 family [K03217]
secE (CCORG_0396): preprotein translocase SecYEG, SecE subunit [K03073]
secG (CCORG_1663): preprotein translocase SecYEG, SecG subunit [K03075]
secY (CCORG_1624): preprotein translocase SecYEG, SecY subunit [K03076]
yajC (CCORG_1150): preprotein translocase subunit YajC [K03210]
secA (CCORG_1190): preprotein translocase, SecA subunit [K03070; EC 7.4.2.8]
ftsY (CCORG_1298): cell division protein FtsY [K03110]
ffh (CCORG_0532): signal recognition particle protein [K03106; EC 3.6.5.4]

Compounds on the reference map, across all species:
Oxygen; Orthophosphate; Sulfate; Succinate semialdehyde; 4-Aminobutanoate; L-Noradrenaline; L-Adrenaline; L-Fucose; N-Butyryl-L-homoserine lactone; N-(3-Oxooctanoyl)homoserine lactone; N-Heptanoylhomoserine lactone; N-(3-Hydroxy-7-cis-tetradecenoyl)homoserine lactone; 2-Heptyl-3-hydroxy-quinolone; AI-2; 3',5'-Cyclic diGMP; CAI-1; N-Acyl-L-homoserine lactone; cis-11-Methyl-2-dodecenoic acid; 2-Heptyl-4(1H)-quinolone; N-(4-Coumaroyl)-L-homoserine lactone; (4S)-4-Hydroxy-5-phosphooxypentane-2,3-dione; N-(3-Hydroxybutanoyl)-L-homoserine lactone; N-Hexanoyl-L-homoserine lactone; N-(3-Oxohexanoyl)-L-homoserine lactone; N-Octanoyl-L-homoserine lactone; N-3-Hydroxyoctanoyl-L-homoserine lactone; N-3-Oxo-dodecanoyl-L-homoserine lactone; cis-2-Dodecenoic acid; AIP-1; CSP; CSP; Blp; SHP2; SHP3; cCF10; iCF10; cAD1; iAD1; ComX pheromone; PhrA pentapeptide; PhrC pentapeptide; PhrE pentapeptide; PhrF pentapeptide; PhrG pentapeptide; PhrH pentapeptide; PhrK pentapeptide; NprX peptide; PapR peptide; AIP-2; AIP-3; AIP-4; AgrD peptide; AgrD1 peptide; GBAP; R-THMF

Related pathways:
Flagellar assembly
